# Pentose and glucuronate interconversions - Lentilactobacillus laojiaonis
KEGG pathway llao00040
Organism: Lentilactobacillus laojiaonis (Prokaryotes > Bacteria > Bacilli > Lentilactobacillus)
Projected from a reference pathway through KEGG orthologs, so not all of it need apply to this organism.
Only part of this genome's gene assignments is listed here.
Class: Metabolism > Carbohydrate metabolism

## Reactions
D-Xylulose <=> D-Xylulose 5-phosphate. ATP + D-Xylulose <=> ADP + D-Xylulose 5-phosphate (R01639, EC 2.7.1.17). Catalysed by xylulokinase: xylB (LHL71_05350).
D-Glucose 1-phosphate => UDP-glucose. UTP + D-Glucose 1-phosphate <=> Diphosphate + UDP-glucose (R00289, EC 2.7.7.9). Catalysed by UTP--glucose-1-phosphate uridylyltransferase: galU (LHL71_04570).
D-Xylose <=> D-Xylulose (R01432, EC 5.3.1.5). Catalysed by xylose isomerase: xylA (LHL71_05355).
D-Ribulose 5-phosphate <=> D-Xylulose 5-phosphate (R01529, EC 5.1.3.1). Catalysed by ribulose-phosphate 3-epimerase: rpe (LHL71_02810).
L-Arabinose <=> L-Ribulose (R01761, EC 5.3.1.4). Catalysed by L-arabinose isomerase: araA (LHL71_05615).
L-Ribulose 5-phosphate <=> D-Xylulose 5-phosphate (R05850, EC 5.1.3.4). Catalysed by L-ribulose-5-phosphate 4-epimerase: LHL71_05620.
